A KEGG organism pathway
Organism: Moraxella cuniculi (Prokaryotes > Bacteria > other Gammaproteobacteria > Moraxella)
The steps and any description are KEGG's general ones. This genome's genes are matched to them by orthology.

## Reactions
  L-Tyrosine => L-Tyrosyl-tRNA(Tyr). ATP + L-Tyrosine + tRNA(Tyr) <=> AMP + Diphosphate + L-Tyrosyl-tRNA(Tyr) (R02918, EC 6.1.1.1). Catalysed by tyrosyl-tRNA synthetase: tyrS (NCTC10297_00544).
  L-Alanine => L-Alanyl-tRNA. ATP + L-Alanine + tRNA(Ala) <=> AMP + Diphosphate + L-Alanyl-tRNA (R03038, EC 6.1.1.7). Catalysed by alanyl-tRNA synthetase: alaS (NCTC10297_01127).
  L-Arginine => L-Arginyl-tRNA(Arg). ATP + L-Arginine + tRNA(Arg) <=> AMP + Diphosphate + L-Arginyl-tRNA(Arg) (R03646, EC 6.1.1.19). Catalysed by arginyl-tRNA synthetase: argS (NCTC10297_01761).
  L-Asparaginyl-tRNA(Asn) => L-Aspartyl-tRNA(Asn). L-Asparaginyl-tRNA(Asn) + L-Glutamate + Orthophosphate + ADP <=> L-Aspartyl-tRNA(Asn) + L-Glutamine + ATP + H2O (R04212, EC 6.3.5.6). Catalysed by aspartyl-tRNA(Asn)/glutamyl-tRNA(Gln) amidotransferase subunit A: gatA (NCTC10297_00180); aspartyl-tRNA(Asn)/glutamyl-tRNA(Gln) amidotransferase subunit B: gatB (NCTC10297_00182); aspartyl-tRNA(Asn)/glutamyl-tRNA(Gln) amidotransferase subunit C: gatC (NCTC10297_00179).
  L-Cysteine => L-Cysteinyl-tRNA(Cys). ATP + L-Cysteine + tRNA(Cys) <=> AMP + Diphosphate + L-Cysteinyl-tRNA(Cys) (R03650, EC 6.1.1.16). Catalysed by cysteinyl-tRNA synthetase: cysS (NCTC10297_01883).
  L-Glutamine => Glutaminyl-tRNA. ATP + L-Glutamine + tRNA(Gln) <=> AMP + Diphosphate + Glutaminyl-tRNA (R03652, EC 6.1.1.18). Catalysed by glutaminyl-tRNA synthetase: glnS (NCTC10297_01326).
  Glutaminyl-tRNA => L-Glutamyl-tRNA(Gln). Glutaminyl-tRNA + L-Glutamate + Orthophosphate + ADP <=> L-Glutamyl-tRNA(Gln) + L-Glutamine + ATP + H2O (R03905, EC 6.3.5.7). Catalysed by aspartyl-tRNA(Asn)/glutamyl-tRNA(Gln) amidotransferase subunit A: gatA; aspartyl-tRNA(Asn)/glutamyl-tRNA(Gln) amidotransferase subunit B: gatB; aspartyl-tRNA(Asn)/glutamyl-tRNA(Gln) amidotransferase subunit C: gatC.
  Glycine => Glycyl-tRNA(Gly). ATP + Glycine + tRNA(Gly) <=> AMP + Diphosphate + Glycyl-tRNA(Gly) (R03654, EC 6.1.1.14). Catalysed by glycyl-tRNA synthetase alpha chain: glyQ (NCTC10297_00230); glycyl-tRNA synthetase beta chain: glyS (NCTC10297_00225).
  L-Histidine => L-Histidyl-tRNA(His). ATP + L-Histidine + tRNA(His) <=> AMP + Diphosphate + L-Histidyl-tRNA(His) (R03655, EC 6.1.1.21). Catalysed by histidyl-tRNA synthetase: hisS (NCTC10297_01383).
  L-Isoleucine => L-Isoleucyl-tRNA(Ile). ATP + L-Isoleucine + tRNA(Ile) <=> AMP + Diphosphate + L-Isoleucyl-tRNA(Ile) (R03656, EC 6.1.1.5). Catalysed by isoleucyl-tRNA synthetase: ileS (NCTC10297_01876).
  L-Leucine => L-Leucyl-tRNA. ATP + L-Leucine + tRNA(Leu) <=> AMP + Diphosphate + L-Leucyl-tRNA (R03657, EC 6.1.1.4). Catalysed by leucyl-tRNA synthetase: leuS (NCTC10297_01851).
  L-Lysine => L-Lysyl-tRNA. ATP + L-Lysine + tRNA(Lys) <=> AMP + Diphosphate + L-Lysyl-tRNA (R03658, EC 6.1.1.6). Catalysed by lysyl-tRNA synthetase, class II: lysU (NCTC10297_01505).
  L-Methionine => L-Methionyl-tRNA. ATP + L-Methionine + tRNA(Met) <=> AMP + Diphosphate + L-Methionyl-tRNA (R03659, EC 6.1.1.10). Catalysed by methionyl-tRNA synthetase: metG (NCTC10297_01884).
  L-Methionyl-tRNA + 10-Formyltetrahydrofolate <=> Tetrahydrofolate + N-Formylmethionyl-tRNA (R03940, EC 2.1.2.9). Catalysed by methionyl-tRNA formyltransferase: fmt (NCTC10297_00513).
  L-Phenylalanine => L-Phenylalanyl-tRNA(Phe). ATP + L-Phenylalanine + tRNA(Phe) <=> AMP + Diphosphate + L-Phenylalanyl-tRNA(Phe) (R03660, EC 6.1.1.20). Catalysed by phenylalanyl-tRNA synthetase alpha chain: pheS (NCTC10297_00611); phenylalanyl-tRNA synthetase beta chain: pheT (NCTC10297_00612).
  L-Proline => L-Prolyl-tRNA(Pro). ATP + L-Proline + tRNA(Pro) <=> AMP + Diphosphate + L-Prolyl-tRNA(Pro) (R03661, EC 6.1.1.15). Catalysed by prolyl-tRNA synthetase: proS (NCTC10297_00738).
  L-Serine => L-Seryl-tRNA(Ser). ATP + L-Serine + tRNA(Ser) <=> AMP + Diphosphate + L-Seryl-tRNA(Ser) (R03662, EC 6.1.1.11). Catalysed by seryl-tRNA synthetase: serS (NCTC10297_01085).
  L-Threonine => L-Threonyl-tRNA(Thr). ATP + L-Threonine + tRNA(Thr) <=> AMP + Diphosphate + L-Threonyl-tRNA(Thr) (R03663, EC 6.1.1.3). Catalysed by threonyl-tRNA synthetase: thrS (NCTC10297_01922).
  L-Tryptophan => L-Tryptophanyl-tRNA(Trp). ATP + L-Tryptophan + tRNA(Trp) <=> AMP + Diphosphate + L-Tryptophanyl-tRNA(Trp) (R03664, EC 6.1.1.2). Catalysed by tryptophanyl-tRNA synthetase: trpS (NCTC10297_01366).
  L-Valine => L-Valyl-tRNA(Val). ATP + L-Valine + tRNA(Val) <=> AMP + Diphosphate + L-Valyl-tRNA(Val) (R03665, EC 6.1.1.9). Catalysed by valyl-tRNA synthetase: valS (NCTC10297_01890).
  L-Aspartate => L-Aspartyl-tRNA(Asp). tRNA(Asp) + L-Aspartate + ATP <=> L-Aspartyl-tRNA(Asp) + Diphosphate + AMP (R05577, EC 6.1.1.12). Catalysed by aspartyl-tRNA synthetase: aspS (NCTC10297_01172).
  L-Glutamate => L-Glutamyl-tRNA(Glu). tRNA(Glu) + L-Glutamate + ATP <=> L-Glutamyl-tRNA(Glu) + Diphosphate + AMP (R05578, EC 6.1.1.17). Catalysed by glutamyl-tRNA synthetase: gltX (NCTC10297_00633).
  L-Serine => L-Seryl-tRNA(Sec). ATP + L-Serine + tRNA(Sec) <=> AMP + Diphosphate + L-Seryl-tRNA(Sec) (R08218, EC 6.1.1.11). Catalysed by seryl-tRNA synthetase: serS.

## Other genes on the map
  NCTC10297_00708: tRNA-Ala [K14218]
  NCTC10297_00873: tRNA-Ala [K14218]
  NCTC10297_01917: tRNA-Ala [K14218]
  NCTC10297_00410: tRNA-Ala [K14218]
  NCTC10297_00632: tRNA-Ala [K14218]
  NCTC10297_00201: tRNA-Arg [K14219]
  NCTC10297_00733: tRNA-Arg [K14219]
  NCTC10297_01904: tRNA-Arg [K14219]
  NCTC10297_01063: tRNA-Asn [K14220]
  NCTC10297_01117: tRNA-Asn [K14220]
  NCTC10297_01403: tRNA-Asp [K14221]
  NCTC10297_01681: tRNA-Asp [K14221]
  NCTC10297_02012: tRNA-Cys [K14222]
  NCTC10297_00310: tRNA-Gln [K14223]
  NCTC10297_00311: tRNA-Gln [K14223]
  NCTC10297_00631: tRNA-Glu [K14224]
  NCTC10297_01039: tRNA-Glu [K14224]
  NCTC10297_00678: tRNA-Gly [K14225]
  NCTC10297_00807: tRNA-Gly [K14225]
  NCTC10297_01751: tRNA-Gly [K14225]
  NCTC10297_01903: tRNA-His [K14226]
  NCTC10297_01918: tRNA-Ile [K14227]
  NCTC10297_00411: tRNA-Ile [K14227]
  NCTC10297_00707: tRNA-Ile [K14227]
  NCTC10297_00872: tRNA-Ile [K14227]
  NCTC10297_00642: tRNA-Leu [K14228]
  NCTC10297_01188: tRNA-Leu [K14228]
  NCTC10297_01495: tRNA-Leu [K14228]
  NCTC10297_02013: tRNA-Leu [K14228]
  NCTC10297_01908: tRNA-Leu [K14228]
  NCTC10297_01064: tRNA-Lys [K14229]
  NCTC10297_01065: tRNA-Lys [K14229]
  NCTC10297_00705: tRNA-Met [K14230]
  NCTC10297_00758: tRNA-Met [K14230]
  NCTC10297_00644: tRNA-Met [K14230]
  NCTC10297_00099: tRNA-Phe [K14231]
  NCTC10297_00829: tRNA-Phe [K14231]
  NCTC10297_01905: tRNA-Pro [K14232]
  NCTC10297_00183: tRNA-Pro [K14232]
  NCTC10297_00202: tRNA-Ser [K14233]
  NCTC10297_01758: tRNA-Ser [K14233]
  NCTC10297_01759: tRNA-Ser [K14233]
  NCTC10297_00224: tRNA-Ser [K14233]
  NCTC10297_00808: tRNA-Thr [K14234]
  NCTC10297_00805: tRNA-Thr [K14234]
  NCTC10297_00812: tRNA-Trp [K14235]
  NCTC10297_00806: tRNA-Tyr [K14236]
  NCTC10297_00936: tRNA-Val [K14237]
  NCTC10297_01402: tRNA-Val [K14237]
  NCTC10297_01680: tRNA-Val [K14237]

Name of this pathway: Aminoacyl-tRNA biosynthesis - Moraxella cuniculi
KEGG pathway mcun00970
Class: Genetic Information Processing > Translation
